Malonyl-CoA biosynthesis in Leucothrix pacifica

Class: Lipid metabolism. Proteins placed by automatic annotation (unreviewed entries).

Sub-pathway: malonyl-CoA from acetyl-CoA
Step 1 of 1: biotin carboxylase (EC 6.3.4.14). Genes: accC (DKW60_16180, A0A317C9V6)
  N(6)-biotinyl-L-lysyl-[protein] + hydrogencarbonate + ATP = N(6)-carboxybiotinyl-L-lysyl-[protein] + ADP + phosphate + H(+) [RHEA:13501]
Step 1 of 1: acetyl-CoA carboxytransferase (EC 2.1.3.15). Genes: accD (DKW60_19195, A0A317C3W2), accA (DKW60_02700, A0A317CNH1)
  N(6)-carboxybiotinyl-L-lysyl-[protein] + acetyl-CoA = N(6)-biotinyl-L-lysyl-[protein] + malonyl-CoA [RHEA:54728]
